Tricarboxylic acid cycle in Salipiger mucosus DSM 16094

Class: Carbohydrate metabolism. Proteins placed by automatic annotation (unreviewed entries).

Sub-pathway: isocitrate from oxaloacetate
Step 1 of 2: citrate synthase (unknown stereospecificity) (EC 2.3.3.16); citrate (Si)-synthase (EC 2.3.3.1). Genes: Salmuc_03997 (S9QAH3)
  oxaloacetate + acetyl-CoA + H2O = citrate + CoA + H(+) [RHEA:16845]
Step 2 of 2: aconitate hydratase (EC 4.2.1.3); 2-methylisocitrate dehydratase (EC 4.2.1.99). Genes: Salmuc_01251 (S9RDQ8)
  citrate = D-threo-isocitrate [RHEA:10336]
  (2S,3R)-3-hydroxybutane-1,2,3-tricarboxylate = 2-methyl-cis-aconitate + H2O [RHEA:17941]

Sub-pathway: succinate from succinyl-CoA (ligase route)
Step 1 of 1: succinate--CoA ligase (ADP-forming) (EC 6.2.1.5); succinate--CoA ligase (GDP-forming) (EC 6.2.1.4). Genes: sucD (Salmuc_04779, S9R0Q6)
  succinate + ATP + CoA = succinyl-CoA + ADP + phosphate [RHEA:17661]
  GTP + succinate + CoA = succinyl-CoA + GDP + phosphate [RHEA:22120]
Step 1 of 1: succinate--CoA ligase (ADP-forming) (EC 6.2.1.5); succinate--CoA ligase (GDP-forming) (EC 6.2.1.4); malate--CoA ligase (EC 6.2.1.9). Genes: sucC (Salmuc_04780, S9SGV4)
  succinate + ATP + CoA = succinyl-CoA + ADP + phosphate [RHEA:17661]
  GTP + succinate + CoA = succinyl-CoA + GDP + phosphate [RHEA:22120]
  (S)-malate + ATP + CoA = (S)-malyl-CoA + ADP + phosphate [RHEA:26193]

Sub-pathway: fumarate from succinate (eukaryal route)
Step 1 of 1: succinate dehydrogenase (EC 1.3.5.1). Genes: Salmuc_04792 (S9QVV2), Salmuc_04796 (S9S5S0)
  a quinone + succinate = fumarate + a quinol [RHEA:40523]

Sub-pathway: (S)-malate from fumarate
Step 1 of 1: fumarate hydratase (EC 4.2.1.2). Genes: fumC (Salmuc_01999, S9RDK6)
  (S)-malate = fumarate + H2O [RHEA:12460]

Not placed at a step:
Other members. Genes: Salmuc_04791 (S9S5R5)
